Pathway: Histidine metabolism - Gracilinema caldarium
KEGG pathway scd00340
Organism: Gracilinema caldarium (Prokaryotes > Bacteria > Spirochaetota > Gracilinema)
Projected from a reference pathway through KEGG orthologs, so not all of it need apply to this organism.
Class: Metabolism > Amino acid metabolism

## Histidine biosynthesis, PRPP => histidine (module M00026, partly present)
1. 5-Phospho-alpha-D-ribose 1-diphosphate <=> 1-(5-Phospho-D-ribosyl)-ATP. 1-(5-Phospho-D-ribosyl)-ATP + Diphosphate <=> ATP + 5-Phospho-alpha-D-ribose 1-diphosphate (R01071, EC 2.4.2.17). Catalysed by ATP phosphoribosyltransferase: Spica_2432.
2. 1-(5-Phospho-D-ribosyl)-ATP => Phosphoribosyl-AMP. 1-(5-Phospho-D-ribosyl)-ATP + H2O <=> Phosphoribosyl-AMP + Diphosphate (R04035, EC 3.6.1.31). Catalysed by phosphoribosyl-AMP cyclohydrolase / phosphoribosyl-ATP pyrophosphohydrolase: Spica_2436.
3. Phosphoribosyl-AMP => 5-(5-Phospho-D-ribosylaminoformimino)-1-(5-phosphoribosyl)-imidazole-4-carboxamide. Phosphoribosyl-AMP + H2O <=> 5-(5-Phospho-D-ribosylaminoformimino)-1-(5-phosphoribosyl)-imidazole-4-carboxamide (R04037, EC 3.5.4.19). Catalysed by phosphoribosyl-AMP cyclohydrolase / phosphoribosyl-ATP pyrophosphohydrolase: Spica_2436.
4. 5-(5-Phospho-D-ribosylaminoformimino)-1-(5-phosphoribosyl)-imidazole-4-carboxamide => N-(5'-Phospho-D-1'-ribulosylformimino)-5-amino-1-(5''-phospho-D-ribosyl)-4-imidazolecarboxamide. Reaction R04640. No gene is listed for this step.
5. N-(5'-Phospho-D-1'-ribulosylformimino)-5-amino-1-(5''-phospho-D-ribosyl)-4-imidazolecarboxamide => D-erythro-1-(Imidazol-4-yl)glycerol 3-phosphate. N-(5'-Phospho-D-1'-ribulosylformimino)-5-amino-1-(5''-phospho-D-ribosyl)-4-imidazolecarboxamide + L-Glutamine <=> D-erythro-1-(Imidazol-4-yl)glycerol 3-phosphate + 1-(5'-Phosphoribosyl)-5-amino-4-imidazolecarboxamide + L-Glutamate (R04558, EC 4.3.2.10). Catalysed by imidazole glycerol-phosphate synthase subunit HisF: Spica_0523, Spica_2435; imidazole glycerol-phosphate synthase subunit HisH: Spica_0522, Spica_2434.
6. D-erythro-1-(Imidazol-4-yl)glycerol 3-phosphate => 3-(Imidazol-4-yl)-2-oxopropyl phosphate. D-erythro-1-(Imidazol-4-yl)glycerol 3-phosphate <=> 3-(Imidazol-4-yl)-2-oxopropyl phosphate + H2O (R03457, EC 4.2.1.19). Catalysed by imidazoleglycerol-phosphate dehydratase: Spica_2433.
7. 3-(Imidazol-4-yl)-2-oxopropyl phosphate <=> L-Histidinol phosphate. L-Histidinol phosphate + 2-Oxoglutarate <=> 3-(Imidazol-4-yl)-2-oxopropyl phosphate + L-Glutamate (R03243, EC 2.6.1.9). Catalysed by histidinol-phosphate aminotransferase: Spica_2437.
8. L-Histidinol phosphate => L-Histidinol. L-Histidinol phosphate + H2O <=> L-Histidinol + Orthophosphate (R03013, EC 3.1.3.15). Catalysed by histidinol-phosphatase (PHP family): Spica_2372.
9. L-Histidinol => L-Histidinal. L-Histidinol + NAD+ <=> L-Histidinal + NADH + H+ (R03012, EC 1.1.1.23). Catalysed by histidinol dehydrogenase: Spica_2438.
10. L-Histidinal => L-Histidine. L-Histidinal + H2O + NAD+ <=> L-Histidine + NADH + H+ (R01163, EC 1.1.1.23). Catalysed by histidinol dehydrogenase: Spica_2438.
